Organism: Candidatus Nitricoxidivorans perseverans, genome GCA_030246985.1 (Betaproteobacteria); 15 of 20 orthologous groups of one pathway present.

- PurF, Glutamine phosphoribosylpyrophosphate amidotransferase (COG0034; EC 2.4.2.14): OHM77_04795 (WIM06586.1, 507 aa)
- PurD, Phosphoribosylamine-glycine ligase (COG0151; EC 6.3.4.13): OHM77_06380 (WIM06886.1, 426 aa)
- PurN, Folate-dependent phosphoribosylglycinamide formyltransferase (COG0299; EC 2.1.2.2): OHM77_05790 (WIM06775.1, 212 aa)
- PurU, Formyltetrahydrofolate hydrolase (COG0788; EC 3.5.1.10): OHM77_08245 (WIM04690.1, 286 aa)
- PurL1, Phosphoribosylformylglycinamidine (FGAM) synthase, synthetase domain (COG0046; EC 6.3.5.3): OHM77_02335 (WIM06153.1, 1262 aa)
- PurL2, Phosphoribosylformylglycinamidine (FGAM) synthase, glutamine amidotransferase domain (COG0047; EC 6.3.5.3): OHM77_02335 (WIM06153.1, 1262 aa)
- PurM, Phosphoribosylaminoimidazole (AIR) synthetase (COG0150; EC 6.3.3.1): OHM77_05825 (WIM06782.1, 343 aa)
- PurE, Phosphoribosylcarboxyaminoimidazole (NCAIR) mutase (COG0041; EC 5.4.99.18): OHM77_06610 (WIM06932.1, 163 aa)
- PurC, Phosphoribosylaminoimidazole-succinocarboxamide (SAICAR) synthase (COG0152; EC 6.3.2.6): OHM77_06485 (WIM06907.1, 293 aa)
- PurB, Adenylosuccinate lyase (COG0015; EC 4.3.2.2): OHM77_06215 (WIM06857.1, 455 aa)
- PurH, Phosphoribosylaminoimidazolecarboxamide formyltransferase (AICAR transformylase) (COG0138; EC 2.1.2.3): OHM77_06395 (WIM06889.1, 526 aa)
- PurA, Adenylosuccinate synthase (COG0104; EC 6.3.4.4): OHM77_03905 (WIM06430.1, 436 aa)
- GuaB, IMP dehydrogenase/GMP reductase (COG0516; EC 1.1.1.205): OHM77_02715 (WIM06226.1, 486 aa)
- GuaA1, GMP synthase, glutamine amidotransferase domain (COG0518; EC 6.3.5.2): OHM77_02720 (WIM07004.1, 521 aa), OHM77_04970 (WIM06621.1, 232 aa)
- GuaA2, GMP synthase, PP-ATPase domain/subunit (COG0519; EC 6.3.5.2): OHM77_02720 (WIM07004.1, 521 aa)
Not found in this genome: PurT (COG0027), PurS (COG1828), PurK (COG0026), PurP (COG1759), PurO (COG3363)

Pathway or system: Purine biosynthesis.
